One subsystem of EMBL GEMs Pleomorphomonas koreensis DSM 23070, a genome-scale metabolic model of Pleomorphomonas koreensis DSM 23070: 88 reactions and 5 genes.
The model file names no subsystems; reactions are grouped by the subsystem or pathway that their identifiers have in BiGG, VMH, KEGG or MetaCyc, so a group may be only a fragment of its pathway.

- 2',3'-Cyclic AMP [extracellular space] <=> 2',3'-Cyclic AMP [periplasm]. 23cAMP transport via diffusion (extracellular to periplasm), no gene assigned.
- 2',3'-Cyclic CMP [extracellular space] <=> 2',3'-Cyclic CMP [periplasm]. 23cCMP transport via diffusion (extracellular to periplasm), no gene assigned.
- 2',3'-Cyclic GMP [extracellular space] <=> 2',3'-Cyclic GMP [periplasm]. 23cGMP transport via diffusion (extracellular to periplasm), no gene assigned.
- 2',3'-Cyclic UMP [extracellular space] <=> 2',3'-Cyclic UMP [periplasm]. 23cUMP transport via diffusion (extracellular to periplasm), no gene assigned.
- D-Glycerate 2-phosphate [extracellular space] <=> D-Glycerate 2-phosphate [periplasm]. D Glycerate 2 phosphate transport via diffusion extracellular to periplasm, encoded by WP_026783313.1.
- 3 Hydroxyphenylacetic acid [extracellular space] <=> 3 Hydroxyphenylacetic acid [periplasm]. 3 hydroxyphenylacetic acid transport via diffusion extracellular to periplasm, encoded by WP_026783313.1 or WP_026783314.1.
- 3-Phospho-D-glycerate [extracellular space] <=> 3-Phospho-D-glycerate [periplasm]. 3 Phospho D glycerate transport via diffusion extracellular to periplasm, encoded by WP_026783313.1.
- Cis-Aconitate [extracellular space] <=> Cis-Aconitate [periplasm]. Cisaconitat transport via diffusion extracellular to periplasm, encoded by WP_026783313.1.
- Acetate [extracellular space] <=> Acetate [periplasm]. Acetate transport via diffusion (extracellular to periplasm), encoded by WP_026783962.1 or WP_053239760.1.
- D-Allose [extracellular space] <=> D-Allose [periplasm]. Allose transport via diffusion (extracellular to periplasm), no gene assigned.
- N-Acetyl-D-glucosamine(anhydrous)N-Acetylmuramic acid [extracellular space] <=> N-Acetyl-D-glucosamine(anhydrous)N-Acetylmuramic acid [periplasm]. GlcNAc-anhMurNAc transport via diffusion (extracellular to periplasm), no gene assigned.
- L-Asparagine [extracellular space] <=> L-Asparagine [periplasm]. L-asparagine transport via diffusion (extracellular to periplasm), no gene assigned.
- Arsenite [extracellular space] <=> Arsenite [periplasm]. Arsenite transport via diffusion (extracellular to periplasm), no gene assigned.
- Butyrate (n-C4:0) [extracellular space] <=> Butyrate (n-C4:0) [periplasm]. Butyrate transport via diffusion (extracellular to periplasm), encoded by WP_026783962.1 or WP_053239760.1.
- Calcium [extracellular space] <=> Calcium [periplasm]. Calcium (Ca+2) transport via diffusion (extracellular to periplasm) (EC 3.6.3.8), encoded by WP_026783962.1 or WP_053239760.1.
- Cadmium [extracellular space] <=> Cadmium [periplasm]. Cadmium (Cd+2) transport via diffusion (extracellular to periplasm), encoded by WP_026783962.1 or WP_053239760.1.
- Cys-Gly [extracellular space] <=> Cys-Gly [periplasm]. L-Cysteinylglycine transport via diffusion (extracellular to periplasm), no gene assigned.
- Choline [extracellular space] <=> Choline [periplasm]. Choline transport via diffusion (extracellular to periplasm), no gene assigned.
- Cellobiose [extracellular space] <=> Cellobiose [periplasm]. Cellobiose transport transport via diffusion extracellular to periplasm, encoded by WP_026783313.1 or WP_026783314.1.
- Cellobiose [periplasm] => Cellobiose [cytosol]. Cellobiose transport via permease, no gene assigned.
- Chloride [extracellular space] <=> Chloride [periplasm]. Chloride (Cl-1) transport via diffusion (extracellular to periplasm), encoded by WP_026783962.1 or WP_053239760.1.
- CO2 [extracellular space] <=> CO2 [periplasm]. CO2 transport via diffusion (extracellular to periplasm), encoded by WP_026783962.1 or WP_053239760.1.
- Co2+ [extracellular space] <=> Co2+ [periplasm]. Cobalt (Co+2) transport via diffusion (extracellular to periplasm), encoded by WP_026783962.1 or WP_053239760.1.
- Cu2+ [extracellular space] <=> Cu2+ [periplasm]. Copper (Cu+2) transport via diffusion (extracellular to periplasm), encoded by WP_026783962.1 or WP_053239760.1.
- Cytidine [extracellular space] <=> Cytidine [periplasm]. Cytidine transport via diffusion (extracellular to periplasm), no gene assigned.
- D Arabinose [extracellular space] <=> D Arabinose [periplasm]. D-arabinose transport via diffusion (extracellular to periplasm), encoded by WP_026783313.1 or WP_026783314.1.
- Deoxyribose [extracellular space] <=> Deoxyribose [periplasm]. Deoxyribose transport via diffusion extracellular to periplasm, encoded by WP_026783313.1.
- Ethanesulfonate [extracellular space] <=> Ethanesulfonate [periplasm]. Ethanesulfonate transport via diffusion (extracellular to periplasm), encoded by WP_026783962.1 or WP_053239760.1.
- Ethanol [extracellular space] <=> Ethanol [periplasm]. Ethanol transport via diffusion (extracellular to periplasm), encoded by WP_026783962.1 or WP_053239760.1.
- Fe2+ [extracellular space] <=> Fe2+ [periplasm]. Iron (II) transport via diffusion (extracellular to periplasm), encoded by WP_026783962.1 or WP_053239760.1.
- Formamide [extracellular space] <=> Formamide [periplasm]. Formamide transport via diffusion extracellular to periplasm, encoded by WP_026783313.1.
- Formate [extracellular space] <=> Formate [periplasm]. Formate transport via diffusion (extracellular to periplasm), encoded by WP_026783962.1 or WP_053239760.1.
- Fructoselysine [extracellular space] <=> Fructoselysine [periplasm]. Fructoselysine transporter via diffusion (extracellular), no gene assigned.
- D-Fructose [extracellular space] <=> D-Fructose [periplasm]. D-fructose transport via diffusion (extracellular to periplasm), no gene assigned.
- Fumarate [extracellular space] <=> Fumarate [periplasm]. Fumarate transport via diffusion (extracellular to periplasm), no gene assigned.
- D-Glucose [extracellular space] <=> D-Glucose [periplasm]. Glucose transport via diffusion (extracellular to periplasm), no gene assigned.
- D-Glucuronate [extracellular space] <=> D-Glucuronate [periplasm]. D-glucuronat transport via diffusion (extracellular to periplasm), encoded by WP_026783962.1 or WP_053239760.1.
- L-Glutamine [extracellular space] <=> L-Glutamine [periplasm]. L-glutamine transport via diffusion (extracellular to periplasm), no gene assigned.
- Glycine betaine [extracellular space] <=> Glycine betaine [periplasm]. Glycine betaine transport via diffusion (extracellular to periplasm), no gene assigned.
- Glycerol 2-phosphate [extracellular space] <=> Glycerol 2-phosphate [periplasm]. Glycerol-2-phosphate transport via diffusion (extracellular to periplasm), no gene assigned.
- Glycerol [extracellular space] <=> Glycerol [periplasm]. Glycerol transport via diffusion (extracellular to periplasm), encoded by WP_026783962.1 or WP_053239760.1.
- Glycine [extracellular space] <=> Glycine [periplasm]. Glycine transport via diffusion (extracellular to periplasm), no gene assigned.
- H2O [extracellular space] <=> H2O [periplasm]. H2O transport via diffusion (extracellular to periplasm), encoded by WP_026783889.1 or WP_026783962.1 or WP_053239760.1 (can also be spontaneous).
- H2 [extracellular space] <=> H2 [periplasm]. Hydrogen transport via diffusion (extracellular to periplasm), encoded by WP_026783962.1 or WP_053239760.1.
- Hg2+ [extracellular space] <=> Hg2+ [periplasm]. Mercury (Hg+2) transport via diffusion (extracellular to periplasm), no gene assigned.
- H+ [extracellular space] <=> H+ [periplasm]. Proton transport via diffusion (extracellular to periplasm), encoded by WP_026783962.1 or WP_053239760.1.
- Hypoxanthine [extracellular space] <=> Hypoxanthine [periplasm]. Hypoxanthine transport via diffusion (extracellular to periplasm), encoded by WP_026783962.1 or WP_053239760.1.
- Isocitrate [extracellular space] <=> Isocitrate [periplasm]. Citrate transport via diffusion extracellular to periplasm, encoded by WP_026783313.1.
- L-Isoleucine [extracellular space] <=> L-Isoleucine [periplasm]. L-isoleucine transport via diffusion (extracellular to periplasm), encoded by WP_026783962.1 or WP_053239760.1.
- Indole [extracellular space] <=> Indole [periplasm]. Indole transport via diffusion (extracellular to periplasm), no gene assigned.
- Isethionic acid [extracellular space] <=> Isethionic acid [periplasm]. Isethionate transport via diffusion (extracellular to periplasm), encoded by WP_026783962.1 or WP_053239760.1.
- Potassium [extracellular space] <=> Potassium [periplasm]. Potassium transport via diffusion (extracellular to periplasm), encoded by WP_026783962.1 or WP_053239760.1.
- Lactose [extracellular space] <=> Lactose [periplasm]. Lactose transport via diffusion (extracellular to periplasm), no gene assigned.
- L-Leucine [extracellular space] <=> L-Leucine [periplasm]. L-leucine transport via diffusion (extracellular to periplasm), encoded by WP_026783962.1 or WP_053239760.1.
- L-Lysine [extracellular space] <=> L-Lysine [periplasm]. L-lysine transport via diffusion (extracellular to periplasm), encoded by WP_026783962.1 or WP_053239760.1.
- L-Lyxose [extracellular space] <=> L-Lyxose [periplasm]. L-Lyxose transport via diffusion (extracellular to periplasm), no gene assigned.
- Methanol [extracellular space] <=> Methanol [periplasm]. Methanol transport via diffusion (extracellular to periplasm), encoded by WP_026783962.1 or WP_053239760.1.
- L-Methionine [extracellular space] <=> L-Methionine [periplasm]. L-methionine transport via diffusion (extracellular to periplasm), no gene assigned.
- Magnesium [extracellular space] <=> Magnesium [periplasm]. Magnesium (Mg+2) transport via diffusion (extracellular to periplasm), encoded by WP_026783962.1 or WP_053239760.1.
- Mn2+ [extracellular space] <=> Mn2+ [periplasm]. Manganese (Mn+2) transport via diffusion (extracellular to periplasm), encoded by WP_026783962.1 or WP_053239760.1.
- Molybdate [extracellular space] <=> Molybdate [periplasm]. Molybdate transport via diffusion (extracellular to periplasm), encoded by WP_026783962.1 or WP_053239760.1.
- Methanesulfonate [extracellular space] <=> Methanesulfonate [periplasm]. Methanesulfonate transport via diffusion (extracellular to periplasm), encoded by WP_026783962.1 or WP_053239760.1.
- Nitrous oxide [extracellular space] <=> Nitrous oxide [periplasm]. Nitrious oxide transport via diffusion (extracellular to periplasm), no gene assigned.
- Sodium [extracellular space] <=> Sodium [periplasm]. Sodium transport via diffusion (extracellular to periplasm), encoded by WP_026783962.1 or WP_053239760.1.
- Ammonium [extracellular space] <=> Ammonium [periplasm]. Ammonia transport via diffusion (extracellular to periplasm), encoded by WP_026783962.1 or WP_053239760.1 (can also be spontaneous).
- Nickel [extracellular space] <=> Nickel [periplasm]. Nickel transport via diffusion (extracellular to periplasm), encoded by WP_026783962.1 or WP_053239760.1.
- Nitrite [extracellular space] <=> Nitrite [periplasm]. Nitrite transport via diffusion (extracellular to periplasm), encoded by WP_026783962.1 or WP_053239760.1.
- Nitrate [extracellular space] <=> Nitrate [periplasm]. Nitrate transport via diffusion (extracellular to periplasm), encoded by WP_026783962.1 or WP_053239760.1.
- Oxaloacetate [extracellular space] <=> Oxaloacetate [periplasm]. Oxaloacetate transport via diffusion extracellular to periplasm (EC 5.3.2.2), encoded by WP_026783313.1.
- Orotate [extracellular space] <=> Orotate [periplasm]. Orotate transport via diffusion (extracellular to periplasm), no gene assigned.
- Phosphate [extracellular space] <=> Phosphate [periplasm]. Phosphate transport via diffusion (extracellular to periplasm), encoded by WP_026783962.1 or WP_053239760.1.
- Phenylpropanoate [extracellular space] <=> Phenylpropanoate [periplasm]. 3-phenylpropionate transport via diffusion (extracellular to periplasm), no gene assigned.
- L-Prolinylglycine [extracellular space] <=> L-Prolinylglycine [periplasm]. L-Prolinylglycine transport via diffusion (extracellular to periplasm), no gene assigned.
- Pyruvate [extracellular space] <=> Pyruvate [periplasm]. Pyruvate transport via diffusion (extracellular to periplasm), encoded by WP_026783962.1 or WP_053239760.1.
- Raffinose [extracellular space] <=> Raffinose [periplasm]. Raffinose transport transport via diffusion extracellular to periplasm, encoded by WP_026783313.1 or WP_026783314.1.
- D-Ribose [extracellular space] <=> D-Ribose [periplasm]. Ribose transport via diffusion (extracellular to periplasm), no gene assigned.
- Sulfite [extracellular space] <=> Sulfite [periplasm]. Sulfite transport via diffusion (extracellular to periplasm), encoded by WP_026783962.1 or WP_053239760.1.
- Sulfate [extracellular space] <=> Sulfate [periplasm]. Sulfate transport via diffusion (extracellular to periplasm), encoded by WP_026783962.1 or WP_053239760.1.
- Succinate [extracellular space] <=> Succinate [periplasm]. Succinate transport via diffusion (extracellular to periplasm), no gene assigned.
- Sucrose [extracellular space] <=> Sucrose [periplasm]. Sucrose transport transport via diffusion (extracellular to periplasm), no gene assigned.
- D-tartrate [extracellular space] <=> D-tartrate [periplasm]. D-tartrate transport via diffusion (extracellular to periplasm), no gene assigned.
- Tetrathionate [extracellular space] <=> Tetrathionate [periplasm]. Tetrathionate transport via diffusion extracellular to periplasm, encoded by WP_026783313.1.
- L-Threonine [extracellular space] <=> L-Threonine [periplasm]. L-threonine transport via diffusion (extracellular to periplasm), no gene assigned.
- Thiosulfate [extracellular space] <=> Thiosulfate [periplasm]. Thiosulfate transport via diffusion (extracellular to periplasm), encoded by WP_026783962.1 or WP_053239760.1.
- Uracil [extracellular space] <=> Uracil [periplasm]. Uracil transport via diffusion (extracellular to periplasm), no gene assigned.
- L-Valine [extracellular space] <=> L-Valine [periplasm]. L-valine transport via diffusion (extracellular to periplasm), encoded by WP_026783962.1 or WP_053239760.1.
- D-Xylose [extracellular space] <=> D-Xylose [periplasm]. D-xylose transport via diffusion (extracellular to periplasm), no gene assigned.
- Zinc [extracellular space] <=> Zinc [periplasm]. Zinc (Zn+2) transport via diffusion (extracellular to periplasm), encoded by WP_026783962.1 or WP_053239760.1.

Subsystem: Transport, Outer Membrane Porin